One subsystem of 2315333.3 (emmamglass/ProbioticsAndWomensHealth), a genome-scale metabolic model of Helicobacter labetoulli: 16 reactions and 10 genes.
The model file names no subsystems; reactions are grouped by the subsystem or pathway that their identifiers have in BiGG, VMH, KEGG or MetaCyc, so a group may be only a fragment of its pathway.
Identifiers like hbl:XJ32_08980 are KEGG genes, often of other species, which seem to stand in for this genome's matching genes.

1. (R)-2-Methylmalate Hydro-Lyase, EC 4.2.1.35
   D-Citramalate ⇌ H2O + Citraconate  (cytosol)
   Genes: hbl:XJ32_08980 or hbl:XJ32_11125

2. 2-methylmaleate hydratase
   Citraconate + H2O ⇌ D-erythro-3-Methylmalate  (cytosol)
   Genes: hbl:XJ32_08980 or hbl:XJ32_11125

3. (2R,3S)-3-methylmalate:NAD+ oxidoreductase, EC 1.1.1.85
   NAD + D-erythro-3-Methylmalate → NADH + CO2 + 2-Oxobutyrate  (cytosol)
   Genes: hbl:XJ32_02220

4. Acetolactate Synthase, EC 2.2.1.6
   Pyruvate + H+ + 2-Oxobutyrate ⇌ CO2 + 2-Aceto-2-hydroxybutanoate  (cytosol)
   Genes: hcb:HCBAA847_1964 or hcp:HCN_1726 or rhn:AMJ98_CH00242

5. (S)-2-Aceto-2-hydroxybutanoate:NADP+ oxidoreductase (isomerizing), EC 1.1.1.86, 5.4.99.3
   2-Aceto-2-hydroxybutanoate ⇌ (R)-3-Hydroxy-3-methyl-2-oxopentanoate  (cytosol)
   Genes: hcp:HCN_2036

6. (R)-2,3-Dihydroxy-3-methylpentanoate:NADP+ oxidoreductase, EC 1.1.1.86
   NADP + 2,3-Dihydroxy-3-methylvalerate ⇌ NADPH + H+ + (R)-3-Hydroxy-3-methyl-2-oxopentanoate  (cytosol)
   Genes: hcp:HCN_2036

7. Isopropylmalate Isomerase, EC 4.2.1.33
   3-Isopropylmalate ⇌ H2O + 2-Isopropylmaleate  (cytosol)
   Genes: hbl:XJ32_08980 or hbl:XJ32_11125

8. Isopropylmalate Isomerase, EC 4.2.1.33
   2-Isopropylmalate ⇌ 2-Isopropylmaleate + H2O  (cytosol)
   Genes: hbl:XJ32_08980 or hbl:XJ32_11125

9. (2R,3S)-3-isopropylmalate:NAD+ oxidoreductase, EC 1.1.1.85
   NAD + 3-Isopropylmalate ⇌ 2-isopropyl-3-oxosuccinate + NADH + H+  (cytosol)
   Genes: hbl:XJ32_02220

10. (S)-2-acetolactate pyruvate-lyase (carboxylating), EC 2.2.1.6, 4.1.3.18
   2 Pyruvate + H+ → CO2 + (2S)-2-hydroxy-2-methyl-3-oxobutanoate  (cytosol)
   Genes: hcb:HCBAA847_1964 or hcp:HCN_1726 or rhn:AMJ98_CH00242

11. (R)-2,3-Dihydroxy-3-methylbutanoate:NADP+ oxidoreductase (isomerizing), EC 1.1.1.86
   NADPH + H+ + (2S)-2-hydroxy-2-methyl-3-oxobutanoate ⇌ NADP + (2R)-2,3-dihydroxy-3-methylbutanoate  (cytosol)
   Genes: hcp:HCN_2036

12. (R)-2,3-Dihydroxy-3-methylbutanoate hydro-lyase, EC 4.2.1.9
   (2R)-2,3-dihydroxy-3-methylbutanoate → H2O + 3-Methyl-2-oxobutanoate  (cytosol)
   Genes: hcp:HCN_0371 or hcb:HCBAA847_0388

13. 2-Isopropylmalate Synthase, EC 2.3.3.13, 4.1.3.12
   H2O + Acetyl-CoA + 3-Methyl-2-oxobutanoate → CoA + H+ + 2-Isopropylmalate  (cytosol)
   Genes: hcb:HCBAA847_2343

14. (S)-2-Acetolactate methylmutase, EC 1.1.1.86, 5.4.99.3
   (2S)-2-hydroxy-2-methyl-3-oxobutanoate ⇌ 2-Oxo-3-hydroxyisovalerate  (cytosol)
   Genes: hcp:HCN_2036

15. (R)-2,3-Dihydroxy-3-methylbutanoate:NADP+ oxidoreductase, EC 1.1.1.86
   NADP + 2,3-Dihydroxy-isovalerate ⇌ NADPH + H+ + 2-Oxo-3-hydroxyisovalerate  (cytosol)
   Genes: hcp:HCN_2036

16. Dihydroxy-Acid Dehydratase, EC 4.2.1.9
   2,3-Dihydroxy-3-methylvalerate → H2O + 3MOP  (cytosol)
   Genes: hcp:HCN_0371 or hcb:HCBAA847_0388

Genes: hbl:XJ32_08980, hbl:XJ32_11125, hbl:XJ32_02220, hcb:HCBAA847_2343, hcb:HCBAA847_1964, hcp:HCN_1726, rhn:AMJ98_CH00242, hcp:HCN_0371, hcb:HCBAA847_0388, hcp:HCN_2036

Subsystem: Valine, leucine and isoleucine biosynthesis